A KEGG organism pathway
Organism: Sulfitobacter alexandrii (Prokaryotes > Bacteria > Alphaproteobacteria > Sulfitobacter)
The steps and any description are KEGG's general ones. This genome's genes are matched to them by orthology.

[Reactions]
  L-Tyrosine <=> 3-(4-Hydroxyphenyl)pyruvate. L-Tyrosine + 2-Oxoglutarate <=> 3-(4-Hydroxyphenyl)pyruvate + L-Glutamate (R00734, EC 2.6.1.1, 2.6.1.9). Catalysed by aspartate aminotransferase: BOO69_05335, BOO69_17310, BOO69_18100; aspartate aminotransferase: BOO69_01015; histidinol-phosphate aminotransferase: BOO69_03875, BOO69_12560.
  Homogentisate => 4-Maleylacetoacetate. Homogentisate + Oxygen <=> 4-Maleylacetoacetate (R02519, EC 1.13.11.5). Catalysed by homogentisate 1,2-dioxygenase: BOO69_03360.
  4-Fumarylacetoacetate => Acetoacetate + Fumarate. Acetoacetate + Fumarate <=> 4-Fumarylacetoacetate + H2O (R01364, EC 3.7.1.2). Catalysed by fumarylacetoacetase: BOO69_03355.
  2-Hydroxy-5-carboxymethylmuconate semialdehyde <=> 5-Carboxymethyl-2-hydroxymuconate. 2-Hydroxy-5-carboxymethylmuconate semialdehyde + NAD+ + H2O <=> 5-Carboxymethyl-2-hydroxymuconate + NADH + H+ (R04418, EC 1.2.1.60). Catalysed by 5-carboxymethyl-2-hydroxymuconic-semialdehyde dehydrogenase: BOO69_03315.
  5-Carboxymethyl-2-hydroxymuconate <=> 5-Carboxy-2-oxohept-3-enedioate (R04379, EC 5.3.3.10). Catalysed by 5-carboxymethyl-2-hydroxymuconate isomerase: BOO69_03310.
  3,4-Dihydroxy-L-phenylalanine => Dopamine. 3,4-Dihydroxy-L-phenylalanine <=> Dopamine + CO2 (R02080, EC 4.1.1.28). Catalysed by aromatic-L-amino-acid/L-tryptophan decarboxylase: BOO69_10945.
  L-Tyrosine => Tyramine. L-Tyrosine <=> Tyramine + CO2 (R00736, EC 4.1.1.28). Catalysed by aromatic-L-amino-acid/L-tryptophan decarboxylase: BOO69_10945.
  2,5-Dihydroxybenzoate => Maleylpyruvate. 2,5-Dihydroxybenzoate + Oxygen <=> Maleylpyruvate (R02656, EC 1.13.11.4). Catalysed by gentisate 1,2-dioxygenase: BOO69_19285.
  3-Fumarylpyruvate => Pyruvate + Fumarate. 3-Fumarylpyruvate + H2O <=> Fumarate + Pyruvate (R01085, EC 3.7.1.20). Catalysed by fumarylpyruvate hydrolase: BOO69_17640.
  2-Hydroxyhepta-2,4-dienedioate => 2,4-Dihydroxyhept-2-enedioate. 2-Hydroxyhepta-2,4-dienedioate + H2O <=> 2,4-Dihydroxyhept-2-enedioate (R06897, EC 4.2.1.-). Catalysed by 2-oxo-hept-3-ene-1,7-dioate hydratase: BOO69_03330.
  2,4-Dihydroxyhept-2-enedioate => Succinate semialdehyde. Succinate semialdehyde + Pyruvate <=> 2,4-Dihydroxyhept-2-enedioate (R01647, EC 4.1.2.52). Catalysed by 4-hydroxy-2-oxoheptanedioate aldolase: BOO69_08830, BOO69_16835, BOO69_17315.
  Succinate semialdehyde => Succinate. Succinate semialdehyde + NAD+ + H2O <=> Succinate + NADH + H+ (R00713, EC 1.2.1.16). Catalysed by succinate-semialdehyde dehydrogenase / glutarate-semialdehyde dehydrogenase: gabD (BOO69_00910), BOO69_02855, BOO69_04530, BOO69_13325, BOO69_22520.
  Succinate semialdehyde => Succinate. Succinate semialdehyde + NADP+ + H2O <=> Succinate + NADPH + H+ (R00714, EC 1.2.1.16, 1.2.1.79). Catalysed by succinate-semialdehyde dehydrogenase / glutarate-semialdehyde dehydrogenase: gabD, BOO69_02855, BOO69_04530, BOO69_13325, BOO69_22520.
  2-Oxohept-3-enedioate => 2,4-Dihydroxyhept-2-enedioate. 2-Oxohept-3-enedioate + H2O <=> 2,4-Dihydroxyhept-2-enedioate (R04132, EC 4.2.1.-). Catalysed by 2-oxo-hept-3-ene-1,7-dioate hydratase: BOO69_03330.
  3,4-Dihydroxyphenylethyleneglycol <=> 3,4-Dihydroxymandelaldehyde. 3,4-Dihydroxyphenylethyleneglycol + NAD+ <=> 3,4-Dihydroxymandelaldehyde + NADH + H+ (R04880, EC 1.1.1.1). Catalysed by S-(hydroxymethyl)glutathione dehydrogenase / alcohol dehydrogenase: BOO69_04470, BOO69_04745; alcohol dehydrogenase, propanol-preferring: BOO69_07490.

The pathway described above: Tyrosine metabolism - Sulfitobacter alexandrii
KEGG pathway suam00350
Class: Metabolism > Amino acid metabolism
